Fatty acid beta-oxidation in Indibacter alkaliphilus LW1

Class: Lipid metabolism. Proteins placed by automatic annotation (unreviewed entries).

Member: 3-hydroxyacyl-CoA dehydrogenase (EC 1.1.1.35). Genes: A33Q_2707 (S2DB40)
  a (3S)-3-hydroxyacyl-CoA + NAD(+) = a 3-oxoacyl-CoA + NADH + H(+) [RHEA:22432]
